Base excision repair - Hyla sarda (Sardinian treefrog)
KEGG pathway hsq03410
Organism: Hyla sarda (Sardinian treefrog) (Eukaryotes > Animals > Amphibians > Anura)
Genes are placed on KEGG's reference pathway by orthology. The organism may not use every step.
Only part of this genome's gene assignments is listed here.
Class: Genetic Information Processing > Replication and repair

Base excision repair (BER) is the predominant DNA damage repair pathway for the processing of small base lesions, derived from oxidation and alkylation damages. BER is normally defined as DNA repair initiated by lesion-specific DNA glycosylases and completed by either of the two sub-pathways: short-patch BER where only one nucleotide is replaced and long-patch BER where 2-13 nucleotides are replaced. Each sub-pathway of BER relies on the formation of protein complexes that assemble at the site of the DNA lesion and facilitate repair in a coordinated fashion. This process of complex formation appears to provide an increase in specificity and efficiency to the BER pathway, thereby facilitating the maintenance of genome integrity by preventing the accumulation of highly toxic repair intermediates.

## Genes
POLE (130278777): DNA polymerase epsilon subunit 1 [K02324; EC 2.7.7.7]
POLE2 (130295073): DNA polymerase epsilon subunit 2 [K02325; EC 2.7.7.7]
POLE3 (130291569): DNA polymerase epsilon subunit 3 [K02326; EC 2.7.7.7]
POLD1 (130293318): DNA polymerase delta subunit 1 [K02327; EC 2.7.7.7]
POLD2 (130368033): DNA polymerase delta subunit 2 [K02328]
POLB (130367936): DNA polymerase beta [K02330; EC 2.7.7.7, 4.2.99.-]
UNG (130280837): uracil-DNA glycosylase [K03648; EC 3.2.2.27]
FEN1 (130276851): flap endonuclease-1 [K04799; EC 3.1.-.-]
PCNA (130368106): proliferating cell nuclear antigen [K04802]
RFC2 (130357801): replication factor C subunit 2/4 [K10755]
RFC4 (130361802): replication factor C subunit 2/4 [K10755]
RFC5 (130285542): replication factor C subunit 3/5 [K10756]
RFC3 (130358538): replication factor C subunit 3/5 [K10756]
APEX1 (130277766): AP endonuclease 1 [K10771; EC 3.1.11.2]
LIG3 (130355809): DNA ligase 3 [K10776; EC 6.5.1.1]
PARP3 (130276154): protein mono-ADP-ribosyltransferase 3/4 [K10798; EC 2.4.2.-]
MBD4 (130276085): methyl-CpG-binding domain protein 4 [K10801; EC 3.2.2.-]
HMGB1 (130358516): high mobility group protein B1 [K10802]
PARP1 (130363121): poly [ADP-ribose] polymerase 1 [K24070; EC 2.4.2.30]
